One subsystem of EMBL GEMs Desulfitibacter alkalitolerans DSM 16504, a genome-scale metabolic model of Desulfitibacter alkalitolerans DSM 16504: 23 reactions and 28 genes.
The model file names no subsystems; reactions are grouped by the subsystem or pathway that their identifiers have in BiGG, VMH, KEGG or MetaCyc, so a group may be only a fragment of its pathway.

1. Alcohol dehydrogenase (ethanol, NADP), EC 1.1.1.1, 1.1.1.184, 1.1.1.2
   Ethanol + NADP+ ⇌ Acetaldehyde + H+ + NADPH  (cytosol)
   Genes: WP_028308061.1

2. Enolase, EC 4.2.1.11
   D-Glycerate 2-phosphate ⇌ H2O + Phosphoenolpyruvate  (cytosol)
   Genes: WP_028308017.1

3. Pyruvate kinase, EC 2.7.1.40
   ADP + H+ + Phosphoenolpyruvate → ATP + Pyruvate  (cytosol)
   Genes: WP_028306986.1 or WP_028308286.1

4. L-lactate dehydrogenase, EC 1.1.1.27
   L-Lactate + NAD+ ⇌ H+ + NADH + Pyruvate  (cytosol)
   Genes: WP_051534320.1

5. Phosphoenolpyruvate synthase, EC 2.7.9.2
   ATP + H2O + Pyruvate → AMP + 2 H+ + Phosphoenolpyruvate + Phosphate  (cytosol)
   Genes: WP_028307717.1

6. Glucose 6 phosphate isomerase, EC 5.3.1.9
   Beta D glucose 6 phosphate ⇌ D-Fructose 6-phosphate  (cytosol)

7. Fructose 6-phosphate aldolase, EC 4.1.2
   D-Fructose 6-phosphate ⇌ Dihydroxyacetone + Glyceraldehyde 3-phosphate  (cytosol)

8. Fructose-bisphosphate aldolase, EC 4.1.2.13
   D-Fructose 1,6-bisphosphate ⇌ Dihydroxyacetone phosphate + Glyceraldehyde 3-phosphate  (cytosol)
   Genes: WP_028306458.1 or WP_028306485.1

9. Triose-phosphate isomerase, EC 5.3.1.1
   Dihydroxyacetone phosphate ⇌ Glyceraldehyde 3-phosphate  (cytosol)
   Genes: WP_028307076.1 or WP_028308019.1

10. Glyceraldehyde-3-phosphate dehydrogenase, EC 1.2.1.59
   Glyceraldehyde 3-phosphate + NAD+ + Phosphate ⇌ 3-Phospho-D-glyceroyl phosphate + H+ + NADH  (cytosol)
   Genes: WP_028307077.1

11. Glyceraldehyde-3-phosphate dehydrogenase (NAD(P)+) (phosphorylating), EC 1.2.1.59
   3-Phospho-D-glyceroyl phosphate + H+ + NADPH → Glyceraldehyde 3-phosphate + NADP+ + Phosphate  (cytosol)
   Genes: WP_028307077.1

12. Phosphoglycerate kinase, EC 2.7.2.3
   3-Phospho-D-glycerate + ATP ⇌ 3-Phospho-D-glyceroyl phosphate + ADP  (cytosol)
   Genes: WP_028307076.1

13. Phosphofructokinase, EC 2.7.1.11
   ATP + D-Fructose 6-phosphate → ADP + D-Fructose 1,6-bisphosphate + H+  (cytosol)
   Genes: WP_028308167.1 or WP_028308285.1

14. Fructose-bisphosphatase, EC 3.1.3.11
   D-Fructose 1,6-bisphosphate + H2O → D-Fructose 6-phosphate + Phosphate  (cytosol)
   Genes: WP_028306489.1

15. Glucose-6-phosphate isomerase, EC 5.3.1.9
   D-Glucose 6-phosphate ⇌ D-Fructose 6-phosphate  (cytosol)
   Genes: WP_028309261.1 or WP_051533892.1

16. Glycine-cleavage complex, EC 1.8.1.4
   NAD+ + Dihydrolipolprotein → H+ + NADH + Lipoylprotein  (cytosol)
   Genes: WP_028308551.1

17. Hexokinase (D-glucose:ATP), EC 2.7.1.2
   ATP + D-Glucose → ADP + D-Glucose 6-phosphate + H+  (cytosol)
   Genes: WP_028307347.1 or WP_084295493.1

18. Phosphoglycerate mutase, EC 5.4.2.12
   D-Glycerate 2-phosphate ⇌ 3-Phospho-D-glycerate  (cytosol)
   Genes: WP_028308018.1 or WP_028309041.1

19. 1,4-alpha-glucan branching enzyme (glycogen -> bglycogen), EC 2.4.1.18
   Glycogen → Branching glycogen  (cytosol)
   Genes: WP_051533951.1

20. Glycogen debranching enzyme (bglycogen -> glycogen), EC 2.4.1.18
   Branching glycogen → Glycogen  (cytosol)

21. Glycogen phosphorylase
   Glycogen + Phosphate → D-Glucose 1-phosphate  (cytosol)
   Genes: WP_028306598.1 or WP_028307949.1 or WP_051533951.1

22. Glucose-1-phosphate adenylyltransferase, EC 2.7.7.27
   ATP + D-Glucose 1-phosphate + H+ → ADPglucose + Diphosphate  (cytosol)
   Genes: WP_028307951.1 or WP_028307952.1

23. Glycogen synthase (ADPGlc), EC 2.4.1.21
   ADPglucose → ADP + Glycogen + H+  (cytosol)
   Genes: WP_028307950.1 or WP_084296134.1

Subsystem: Glycolysis / Gluconeogenesis